Organism: Rubinisphaera brasiliensis DSM 5305, genome GCF_000165715.2 (Planctomycetota); 21 of 21 orthologous groups of one pathway present.

- RpsA, Ribosomal protein S1 (COG0539): PLABR_RS04310 (WP_013627214.1, 608 aa), PLABR_RS20185 (WP_013630316.1, 556 aa)
- RpsB, Ribosomal protein S2 (COG0052): PLABR_RS21775 (WP_013630620.1, 249 aa)
- RpsC, Ribosomal protein S3 (COG0092): PLABR_RS10390 (WP_013628392.1, 233 aa)
- RpsD, Ribosomal protein S4 or related protein (COG0522): PLABR_RS10775 (WP_013628467.1, 202 aa)
- RpsE, Ribosomal protein S5 (COG0098): PLABR_RS10440 (WP_013628402.1, 159 aa)
- RpsF, Ribosomal protein S6 (COG0360): PLABR_RS17480 (WP_052299486.1, 145 aa)
- RpsG, Ribosomal protein S7 (COG0049): PLABR_RS22225 (WP_013630710.1, 157 aa)
- RpsH, Ribosomal protein S8 (COG0096): PLABR_RS10425 (WP_013628399.1, 131 aa)
- RpsI, Ribosomal protein S9 (COG0103): PLABR_RS26975 (WP_041400202.1, 124 aa)
- RpsJ, Ribosomal protein S10 (COG0051): PLABR_RS10355 (WP_013628385.1, 107 aa)
- RpsK, Ribosomal protein S11 (COG0100): PLABR_RS10470 (WP_261361403.1, 128 aa)
- RpsL, Ribosomal protein S12 (COG0048): PLABR_RS22220 (WP_041398592.1, 123 aa)
- RpsM, Ribosomal protein S13 (COG0099): PLABR_RS10465 (WP_013628408.1, 128 aa)
- RpsN, Ribosomal protein S14 (COG0199): PLABR_RS06780 (WP_013627697.1, 89 aa)
- RpsO, Ribosomal protein S15P/S13E (COG0184): PLABR_RS22500 (WP_013630766.1, 89 aa)
- RpsP, Ribosomal protein S16 (COG0228): PLABR_RS27075 (WP_150106175.1, 119 aa)
- RpsQ, Ribosomal protein S17 (COG0186): PLABR_RS10405 (WP_013628395.1, 105 aa)
- RpsR, Ribosomal protein S18 (COG0238): PLABR_RS01645 (WP_013626698.1, 92 aa)
- RpsS, Ribosomal protein S19 (COG0185): PLABR_RS10380 (WP_013628390.1, 89 aa)
- RpsT, Ribosomal protein S20 (COG0268): PLABR_RS03345 (WP_013627025.1, 94 aa)
- RpsU, Ribosomal protein S21 (COG0828): PLABR_RS02915 (WP_041398844.1, 62 aa)

Pathway or system: Ribosome 30S subunit.
